Aminobenzoate degradation in unclassified Bacteroides (metagenomic species pangenome msp_1207)
Subsystem of Gut microbiome atlas model msp_1207, a genome-scale metabolic model of unclassified Bacteroides (metagenomic species pangenome msp_1207). It holds 3 reactions.
The model file names no subsystems; reactions are grouped by the subsystem or pathway that their identifiers have in BiGG, VMH, KEGG or MetaCyc, so a group may be only a fragment of its pathway.

1. 4-Hydroxybenzoate carboxy-lyase (rxn00921), EC 4.1.1.61
   H+ + 4-Hydroxybenzoate → CO2 + Phenol  (cytosol)

2. NADPH:p-benzoquinone oxidoreductase (rxn03558), EC 1.6.5.6, 1.6.5.2
   NADPH + H+ + Chinone → NADP + Quinol  (cytosol)

3. Nitrile aminohydrolase (rxn03870), EC 3.5.5.1
   2 H2O + Cyanobenzene ⇌ NH3 + Benzoate  (cytosol)